1,4-dihydroxy-2-naphthoate biosynthesis in Sodaliphilus pleomorphus

Class: Quinol/quinone metabolism. Proteins placed by automatic annotation (unreviewed entries).

Sub-pathway: 1,4-dihydroxy-2-naphthoate from chorismate
Step 2 of 7: 2-succinyl-5-enolpyruvyl-6-hydroxy-3-cyclohexene-1-carboxylic-acid synthase (EC 2.2.1.9). Genes: menD (FYJ29_01785, A0A6L5XBB6)
  isochorismate + 2-oxoglutarate + H(+) = 5-enolpyruvoyl-6-hydroxy-2-succinyl-cyclohex-3-ene-1-carboxylate + CO2 [RHEA:25593]
Step 6 of 7: 1,4-dihydroxy-2-naphthoyl-CoA synthase (EC 4.1.3.36). Genes: menB (FYJ29_01780, A0A6L5XA45)
  2-succinylbenzoyl-CoA + H(+) = 1,4-dihydroxy-2-naphthoyl-CoA + H2O [RHEA:26562]
